A KEGG organism pathway
Organism: Methanothermococcus okinawensis (Prokaryotes > Archaea > Methanobacteriota > Methanothermococcus)
Projected from a reference pathway through KEGG orthologs, so not all of it need apply to this organism.

[Genes]
* Metok_0479: translation elongation factor EF-1, subunit alpha [K03231]
* Metok_1200: NMD3 family protein [K07562]

This pathway is Nucleocytoplasmic transport - Methanothermococcus okinawensis.
KEGG pathway mok03013
Class: Genetic Information Processing > Translation
